# Base excision repair - Thiomicrolovo subterrani
KEGG pathway tsub03410
Organism: Thiomicrolovo subterrani (Prokaryotes > Bacteria > Campylobacterota > Thiomicrolovo)
Derived from the reference map by orthology, which does not show that the pathway is active here.
Only part of this genome's gene assignments is listed here.
Class: Genetic Information Processing > Replication and repair

Genes:
- nfo (WCX49_11510): deoxyribonuclease IV [K01151; EC 3.1.21.2]
- ligA (WCX49_04510): DNA ligase (NAD+) [K01972; EC 6.5.1.2]
- ung (WCX49_09760): uracil-DNA glycosylase [K03648; EC 3.2.2.27]
- recJ (WCX49_12740): single-stranded-DNA-specific exonuclease [K07462; EC 3.1.-.-]
- nth (WCX49_07480): endonuclease III [K10773; EC 3.2.2.-, 4.2.99.18]
